Organism: Paraburkholderia panacisoli. Proteins placed by automatic annotation (unreviewed entries).

Sub-pathway: 2,5-dioxopentanoate from D-glucarate
Step 1 of 2: glucarate dehydratase (EC 4.2.1.40). Genes: gudD (FVF58_17625, A0A5B0H7S0)
  D-glucarate = 5-dehydro-4-deoxy-D-glucarate + H2O [RHEA:14573]
Step 2 of 2: 5-dehydro-4-deoxyglucarate dehydratase (EC 4.2.1.41). Genes: kdgD (FVF58_24730, A0A5B0GX15)
  5-dehydro-4-deoxy-D-glucarate + H(+) = 2,5-dioxopentanoate + CO2 + H2O [RHEA:24608]

Pathway: D-glucarate degradation (carbohydrate acid metabolism) in Paraburkholderia panacisoli.
